Pyridoxal 5'-phosphate biosynthesis in Shimazuella alba

Class: Cofactor biosynthesis. Proteins placed by automatic annotation (unreviewed entries).

Member: pyridoxal 5'-phosphate synthase (glutamine hydrolyzing) (EC 4.3.3.6). Genes: pdxS (GSM42_04960, A0A6I4VPV0)
  aldehydo-D-ribose 5-phosphate + D-glyceraldehyde 3-phosphate + L-glutamine = pyridoxal 5'-phosphate + L-glutamate + phosphate + 3 H2O + H(+) [RHEA:31507]
Member: pyridoxal 5'-phosphate synthase (glutamine hydrolyzing) (EC 4.3.3.6); glutaminase (EC 3.5.1.2). Genes: pdxT (GSM42_04965, A0A6I4VXA5)
  aldehydo-D-ribose 5-phosphate + D-glyceraldehyde 3-phosphate + L-glutamine = pyridoxal 5'-phosphate + L-glutamate + phosphate + 3 H2O + H(+) [RHEA:31507]
  L-glutamine + H2O = L-glutamate + NH4(+) [RHEA:15889]
